EMBL GEMs Geobacter metallireducens GS 15: Glycerophospholipid metabolism
Organism: Geobacter metallireducens GS 15
135 reactions and 21 genes.
The model file names no subsystems; reactions are grouped by the subsystem or pathway that their identifiers have in BiGG, VMH, KEGG or MetaCyc, so a group may be only a fragment of its pathway.

1. Acyl-(acyl carrier protein):phosphate acyltransferase (C12:0)
   Dodecanoyl-ACP (n-C12:0ACP) + H+ + Phosphate → Acyl carrier protein + Dodecanoly-phosphate (n-C12:0)  (cytosol)
   Genes: WP_004511467.1

2. Acyl-phosphate:glycerol-3-phosphate acyltransferase (C12:0)
   Dodecanoly-phosphate (n-C12:0) + Glycerol 3-phosphate → 1-dodecanoyl-sn-glycerol 3-phosphate + H+ + Phosphate  (cytosol)
   Genes: WP_004514334.1

3. 1-tetradecanoyl-sn-glycerol 3-phosphate O-acyltransferase (n-C12:0), EC 2.3.1.51
   1-dodecanoyl-sn-glycerol 3-phosphate + Dodecanoyl-ACP (n-C12:0ACP) → Acyl carrier protein + 1,2-didodecanoyl-sn-glycerol 3-phosphate  (cytosol)
   Genes: WP_004512335.1 or WP_004514417.1

4. CDP-diacylglycerol synthetase (n-C12:0), EC 2.7.7.41
   CTP + H+ + 1,2-didodecanoyl-sn-glycerol 3-phosphate → CDP-1,2-didodecanoylglycerol + Diphosphate  (cytosol)
   Genes: WP_004511477.1 or WP_011365793.1

5. Phosphatidylglycerol synthase (n-C12:0), EC 2.7.8.5
   CDP-1,2-didodecanoylglycerol + Glycerol 3-phosphate → CMP + H+ + Phosphatidylglycerophosphate (didodecanoyl, n-C12:0)  (cytosol)
   Genes: WP_004511892.1 or WP_011365727.1

6. Phosphatidylglycerol phosphate phosphatase (n-C14:0), EC 3.1.3.27
   H2O + Phosphatidylglycerophosphate (didodecanoyl, n-C12:0) → Phosphatidylglycerol (didodecanoyl, n-C12:0) + Phosphate  (cytosol)
   Genes: WP_004512784.1

7. Phosphatidylserine syntase (n-C12:0), EC 2.7.8.8
   CDP-1,2-didodecanoylglycerol + L-Serine → CMP + H+ + Phosphatidylserine (didodecanoyl, n-C12:0)  (cytosol)
   Genes: WP_004512103.1

8. Phosphatidylserine decarboxylase (n-C12:0), EC 4.1.1.65
   H+ + Phosphatidylserine (didodecanoyl, n-C12:0) → CO2 + Phosphatidylethanolamine (didodecanoyl, n-C12:0)  (cytosol)
   Genes: WP_004511585.1 or WP_004512104.1

9. Acylphosphatase (C12:0)
   Dodecanoly-phosphate (n-C12:0) + H2O → Dodecanoate (n-C12:0) + 2 H+ + Phosphate  (cytosol)
   Genes: WP_004511731.1

10. 2-acyl-glycerophospho-ethanolamine acyltransferase (n-C12:0)
   2-Acyl-sn-glycero-3-phosphoethanolamine (n-C12:0) + ATP + Dodecanoate (n-C12:0) → AMP + Phosphatidylethanolamine (didodecanoyl, n-C12:0) + Diphosphate  (cytosol)
   Genes: WP_004511451.1 or WP_011365621.1

11. 2-acyl-glycerophospho-glycerol acyltransferase (n-C12:0)
   2-Acyl-sn-glycero-3-phosphoglycerol (n-C12:0) + ATP + Dodecanoate (n-C12:0) → AMP + Phosphatidylglycerol (didodecanoyl, n-C12:0) + Diphosphate  (cytosol)
   Genes: WP_004511451.1 or WP_011365621.1

12. Acyl-(acyl carrier protein):phosphate acyltransferase (C14:0)
   H+ + Myristoyl-ACP (n-C14:0ACP) + Phosphate → Acyl carrier protein + Tetradecanoyl-phosphate (n-C14:0)  (cytosol)
   Genes: WP_004511467.1

13. Acyl-phosphate:glycerol-3-phosphate acyltransferase (C14:0)
   Glycerol 3-phosphate + Tetradecanoyl-phosphate (n-C14:0) → 1-tetradecanoyl-sn-glycerol 3-phosphate + H+ + Phosphate  (cytosol)
   Genes: WP_004514334.1

14. 1-tetradecanoyl-sn-glycerol 3-phosphate O-acyltransferase (n-C14:0), EC 2.3.1.51
   1-tetradecanoyl-sn-glycerol 3-phosphate + Myristoyl-ACP (n-C14:0ACP) → Acyl carrier protein + 1,2-ditetradecanoyl-sn-glycerol 3-phosphate  (cytosol)
   Genes: WP_004512335.1 or WP_004514417.1

15. CDP-diacylglycerol synthetase (n-C14:0), EC 2.7.7.41
   CTP + H+ + 1,2-ditetradecanoyl-sn-glycerol 3-phosphate → CDP-1,2-ditetradecanoylglycerol + Diphosphate  (cytosol)
   Genes: WP_004511477.1 or WP_011365793.1

16. Phosphatidylglycerol synthase (n-C14:0)
   CDP-1,2-ditetradecanoylglycerol + Glycerol 3-phosphate → CMP + H+ + Phosphatidylglycerophosphate (ditetradecanoyl, n-C14:0)  (cytosol)
   Genes: WP_004511892.1 or WP_011365727.1

17. Phosphatidylglycerol phosphate phosphatase (n-C14:0)
   H2O + Phosphatidylglycerophosphate (ditetradecanoyl, n-C14:0) → Phosphatidylglycerol (ditetradecanoyl, n-C14:0) + Phosphate  (cytosol)
   Genes: WP_004512784.1

18. Phosphatidylserine syntase (n-C14:0)
   CDP-1,2-ditetradecanoylglycerol + L-Serine → CMP + H+ + Phosphatidylserine (ditetradecanoyl, n-C14:0)  (cytosol)
   Genes: WP_004512103.1

19. Phosphatidylserine decarboxylase (n-C14:0)
   H+ + Phosphatidylserine (ditetradecanoyl, n-C14:0) → CO2 + Phosphatidylethanolamine (ditetradecanoyl, n-C14:0)  (cytosol)
   Genes: WP_004511585.1 or WP_004512104.1

20. Acylphosphatase (C14:0)
   H2O + Tetradecanoyl-phosphate (n-C14:0) → 2 H+ + Phosphate + Tetradecanoate (n-C14:0)  (cytosol)
   Genes: WP_004511731.1

21. 2-acyl-glycerophospho-ethanolamine acyltransferase (n-C14:0)
   2-Acyl-sn-glycero-3-phosphoethanolamine (n-C14:0) + ATP + Tetradecanoate (n-C14:0) → AMP + Phosphatidylethanolamine (ditetradecanoyl, n-C14:0) + Diphosphate  (cytosol)
   Genes: WP_004511451.1 or WP_011365621.1

22. 2-acyl-glycerophospho-glycerol acyltransferase (n-C14:0)
   2-Acyl-sn-glycero-3-phosphoglycerol (n-C14:0) + ATP + Tetradecanoate (n-C14:0) → AMP + Phosphatidylglycerol (ditetradecanoyl, n-C14:0) + Diphosphate  (cytosol)
   Genes: WP_004511451.1 or WP_011365621.1

23. Acyl-(acyl carrier protein):phosphate acyltransferase (C14:1)
   H+ + Phosphate + Cis-tetradec-7-enoyl-[acyl-carrier protein] (n-C14:1) → Acyl carrier protein + Tetradecanoyl-phosphate (n-C14:1)  (cytosol)
   Genes: WP_004511467.1

24. Acyl-phosphate:glycerol-3-phosphate acyltransferase (C14:1)
   Glycerol 3-phosphate + Tetradecanoyl-phosphate (n-C14:1) → 1-tetradec-7-enoyl-sn-glycerol 3-phosphate + H+ + Phosphate  (cytosol)
   Genes: WP_004514334.1

25. 1-tetradec-7-enoyl-sn-glycerol 3-phosphate O-acyltransferase (n-C14:1), EC 2.3.1.51
   1-tetradec-7-enoyl-sn-glycerol 3-phosphate + Cis-tetradec-7-enoyl-[acyl-carrier protein] (n-C14:1) → Acyl carrier protein + 1,2-ditetradec-7-enoyl-sn-glycerol 3-phosphate  (cytosol)
   Genes: WP_004512335.1 or WP_004514417.1

26. CDP-diacylglycerol synthetase (n-C14:1), EC 2.7.7.41
   CTP + H+ + 1,2-ditetradec-7-enoyl-sn-glycerol 3-phosphate → CDP-1,2-ditetradec-7-enoylglycerol + Diphosphate  (cytosol)
   Genes: WP_011365793.1

27. Phosphatidylglycerol synthase (n-C14:1)
   CDP-1,2-ditetradec-7-enoylglycerol + Glycerol 3-phosphate → CMP + H+ + Phosphatidylglycerophosphate (ditetradec-7-enoyl, n-C14:1)  (cytosol)
   Genes: WP_004511892.1 or WP_011365727.1

28. Phosphatidylglycerol phosphate phosphatase (n-C14:1)
   H2O + Phosphatidylglycerophosphate (ditetradec-7-enoyl, n-C14:1) → Phosphatidylglycerol (ditetradec-7-enoyl, n-C14:1) + Phosphate  (cytosol)
   Genes: WP_004512784.1

29. Phosphatidylserine syntase (n-C14:1)
   CDP-1,2-ditetradec-7-enoylglycerol + L-Serine → CMP + H+ + Phosphatidylserine (ditetradec-7-enoyl, n-C14:1)  (cytosol)
   Genes: WP_004512103.1

30. Phosphatidylserine decarboxylase (n-C14:1)
   H+ + Phosphatidylserine (ditetradec-7-enoyl, n-C14:1) → CO2 + Phosphatidylethanolamine (ditetradec-7-enoyl, n-C14:1)  (cytosol)
   Genes: WP_004511585.1 or WP_004512104.1

31. Acylphosphatase (C14:1)
   H2O + Tetradecanoyl-phosphate (n-C14:1) → 2 H+ + Phosphate + Tetradecenoate (n-C14:1)  (cytosol)
   Genes: WP_004511731.1

32. 2-acyl-glycerophospho-ethanolamine acyltransferase (n-C14:1)
   2-Acyl-sn-glycero-3-phosphoethanolamine (n-C14:1) + ATP + Tetradecenoate (n-C14:1) → AMP + Phosphatidylethanolamine (ditetradec-7-enoyl, n-C14:1) + Diphosphate  (cytosol)
   Genes: WP_004511451.1 or WP_011365621.1

33. 2-acyl-glycerophospho-glycerol acyltransferase (n-C14:1)
   2-Acyl-sn-glycero-3-phosphoglycerol (n-C14:1) + ATP + Tetradecenoate (n-C14:1) → AMP + Phosphatidylglycerol (ditetradec-7-enoyl, n-C14:1) + Diphosphate  (cytosol)
   Genes: WP_004511451.1 or WP_011365621.1

34. Acyl-(acyl carrier protein):phosphate acyltransferase (C16:0)
   H+ + Palmitoyl-ACP (n-C16:0ACP) + Phosphate → Acyl carrier protein + Hexadecanoyl-phosphate (n-C16:0)  (cytosol)
   Genes: WP_004511467.1

35. Acyl-phosphate:glycerol-3-phosphate acyltransferase (C16:0)
   Glycerol 3-phosphate + Hexadecanoyl-phosphate (n-C16:0) → 1-hexadecanoyl-sn-glycerol 3-phosphate + H+ + Phosphate  (cytosol)
   Genes: WP_004514334.1

36. 1-hexadecanoyl-sn-glycerol 3-phosphate O-acyltransferase (n-C16:0), EC 2.3.1.51
   1-hexadecanoyl-sn-glycerol 3-phosphate + Palmitoyl-ACP (n-C16:0ACP) → Acyl carrier protein + 1,2-dihexadecanoyl-sn-glycerol 3-phosphate  (cytosol)
   Genes: WP_004512335.1 or WP_004514417.1

37. CDP-diacylglycerol synthetase (n-C16:0), EC 2.7.7.41
   CTP + H+ + 1,2-dihexadecanoyl-sn-glycerol 3-phosphate → CDP-1,2-dihexadecanoylglycerol + Diphosphate  (cytosol)
   Genes: WP_004511477.1 or WP_011365793.1

38. Phosphatidylglycerol synthase (n-C16:0), EC 2.7.8.5
   CDP-1,2-dihexadecanoylglycerol + Glycerol 3-phosphate → CMP + H+ + Phosphatidylglycerophosphate (dihexadecanoyl, n-C16:0)  (cytosol)
   Genes: WP_004511892.1 or WP_011365727.1

39. Phosphatidylglycerol phosphate phosphatase (n-C16:0), EC 3.1.3.27
   H2O + Phosphatidylglycerophosphate (dihexadecanoyl, n-C16:0) → Phosphatidylglycerol (dihexadecanoyl, n-C16:0) + Phosphate  (cytosol)
   Genes: WP_004512784.1

40. Phosphatidylserine syntase (n-C16:0), EC 2.7.8.8
   CDP-1,2-dihexadecanoylglycerol + L-Serine → CMP + H+ + Phosphatidylserine (dihexadecanoyl, n-C16:0)  (cytosol)
   Genes: WP_004512103.1

41. Phosphatidylserine decarboxylase (n-C16:0), EC 4.1.1.65
   H+ + Phosphatidylserine (dihexadecanoyl, n-C16:0) → CO2 + Phosphatidylethanolamine (dihexadecanoyl, n-C16:0)  (cytosol)
   Genes: WP_004511585.1 or WP_004512104.1

42. Acylphosphatase (C16:0)
   H2O + Hexadecanoyl-phosphate (n-C16:0) → 2 H+ + Hexadecanoate (n-C16:0) + Phosphate  (cytosol)
   Genes: WP_004511731.1

43. 2-acyl-glycerophospho-ethanolamine acyltransferase (n-C16:0), EC 2.3.1.40
   2-Acyl-sn-glycero-3-phosphoethanolamine (n-C16:0) + ATP + Hexadecanoate (n-C16:0) → AMP + Phosphatidylethanolamine (dihexadecanoyl, n-C16:0) + Diphosphate  (cytosol)
   Genes: WP_004511451.1 or WP_011365621.1

44. 2-acyl-glycerophospho-glycerol acyltransferase (n-C16:0)
   2-Acyl-sn-glycero-3-phosphoglycerol (n-C16:0) + ATP + Hexadecanoate (n-C16:0) → AMP + Phosphatidylglycerol (dihexadecanoyl, n-C16:0) + Diphosphate  (cytosol)
   Genes: WP_004511451.1 or WP_011365621.1

45. Acyl-(acyl carrier protein):phosphate acyltransferase (C16:1)
   H+ + Cis-hexadec-9-enoyl-[acyl-carrier protein] (n-C16:1) + Phosphate → Acyl carrier protein + Hexadecanoyl-phosphate (n-C16:1)  (cytosol)
   Genes: WP_004511467.1

46. Acyl-phosphate:glycerol-3-phosphate acyltransferase (C16:1)
   Glycerol 3-phosphate + Hexadecanoyl-phosphate (n-C16:1) → 1-hexadec-9-enoyl-sn-glycerol 3-phosphate + H+ + Phosphate  (cytosol)
   Genes: WP_004514334.1

47. 1-hexadec-7-enoyl-sn-glycerol 3-phosphate O-acyltransferase (n-C16:1), EC 2.3.1.51
   1-hexadec-9-enoyl-sn-glycerol 3-phosphate + Cis-hexadec-9-enoyl-[acyl-carrier protein] (n-C16:1) → Acyl carrier protein + 1,2-dihexadec-9-enoyl-sn-glycerol 3-phosphate  (cytosol)
   Genes: WP_004512335.1 or WP_004514417.1

48. CDP-diacylglycerol synthetase (n-C16:1), EC 2.7.7.41
   CTP + H+ + 1,2-dihexadec-9-enoyl-sn-glycerol 3-phosphate → CDP-1,2-dihexadec-9-enoylglycerol + Diphosphate  (cytosol)
   Genes: WP_004511477.1 or WP_011365793.1

49. Phosphatidylglycerol synthase (n-C16:1), EC 2.7.8.5
   CDP-1,2-dihexadec-9-enoylglycerol + Glycerol 3-phosphate → CMP + H+ + Phosphatidylglycerophosphate (dihexadec-9-enoyl, n-C16:1)  (cytosol)
   Genes: WP_004511892.1 or WP_011365727.1

50. Phosphatidylglycerol phosphate phosphatase (n-C16:1), EC 3.1.3.27
   H2O + Phosphatidylglycerophosphate (dihexadec-9-enoyl, n-C16:1) → Phosphatidylglycerol (dihexadec-9-enoyl, n-C16:1) + Phosphate  (cytosol)
   Genes: WP_004512784.1

51. Phosphatidylserine syntase (n-C16:1), EC 2.7.8.8
   CDP-1,2-dihexadec-9-enoylglycerol + L-Serine → CMP + H+ + Phosphatidylserine (dihexadec-9-enoyl, n-C16:1)  (cytosol)
   Genes: WP_004512103.1

52. Phosphatidylserine decarboxylase (n-C16:1), EC 4.1.1.65
   H+ + Phosphatidylserine (dihexadec-9-enoyl, n-C16:1) → CO2 + Phosphatidylethanolamine (dihexadec-9enoyl, n-C16:1)  (cytosol)
   Genes: WP_004511585.1 or WP_004512104.1

53. Acylphosphatase (C16:1)
   H2O + Hexadecanoyl-phosphate (n-C16:1) → 2 H+ + Hexadecenoate (n-C16:1) + Phosphate  (cytosol)
   Genes: WP_004511731.1

54. 2-acyl-glycerophospho-ethanolamine acyltransferase (n-C16:1)
   2-Acyl-sn-glycero-3-phosphoethanolamine (n-C16:1) + ATP + Hexadecenoate (n-C16:1) → AMP + Phosphatidylethanolamine (dihexadec-9enoyl, n-C16:1) + Diphosphate  (cytosol)
   Genes: WP_004511451.1 or WP_011365621.1

55. 2-acyl-glycerophospho-glycerol acyltransferase (n-C16:1)
   2-Acyl-sn-glycero-3-phosphoglycerol (n-C16:1) + ATP + Hexadecenoate (n-C16:1) → AMP + Phosphatidylglycerol (dihexadec-9-enoyl, n-C16:1) + Diphosphate  (cytosol)
   Genes: WP_004511451.1 or WP_011365621.1

56. Acyl-(acyl carrier protein):phosphate acyltransferase (C18:0)
   H+ + Octadecanoyl-ACP (n-C18:0ACP) + Phosphate → Acyl carrier protein + Octadecanoyl-phosphate (n-C18:0)  (cytosol)
   Genes: WP_004511467.1

57. Acyl-phosphate:glycerol-3-phosphate acyltransferase (C18:0)
   Glycerol 3-phosphate + Octadecanoyl-phosphate (n-C18:0) → 1-octadecanoyl-sn-glycerol 3-phosphate + H+ + Phosphate  (cytosol)
   Genes: WP_004514334.1

58. 1-octadecanoyl-sn-glycerol 3-phosphate O-acyltransferase (n-C18:0), EC 2.3.1.51
   1-octadecanoyl-sn-glycerol 3-phosphate + Octadecanoyl-ACP (n-C18:0ACP) → Acyl carrier protein + 1,2-dioctadecanoyl-sn-glycerol 3-phosphate  (cytosol)
   Genes: WP_004512335.1 or WP_004514417.1

59. CDP-diacylglycerol synthetase (n-C18:0), EC 2.7.7.41
   CTP + H+ + 1,2-dioctadecanoyl-sn-glycerol 3-phosphate → CDP-1,2-dioctadecanoylglycerol + Diphosphate  (cytosol)
   Genes: WP_004511477.1 or WP_011365793.1

60. Phosphatidylglycerol synthase (n-C18:0), EC 2.7.8.5
   CDP-1,2-dioctadecanoylglycerol + Glycerol 3-phosphate → CMP + H+ + Phosphatidylglycerophosphate (dioctadecanoyl, n-C18:0)  (cytosol)
   Genes: WP_004511892.1 or WP_011365727.1

61. Phosphatidylglycerol phosphate phosphatase (n-C18:0), EC 3.1.3.27
   H2O + Phosphatidylglycerophosphate (dioctadecanoyl, n-C18:0) → Phosphatidylglycerol (dioctadecanoyl, n-C18:0) + Phosphate  (cytosol)
   Genes: WP_004512784.1

62. Phosphatidylserine syntase (n-C18:0), EC 2.7.8.8
   CDP-1,2-dioctadecanoylglycerol + L-Serine → CMP + H+ + Phosphatidylserine (dioctadecanoyl, n-C18:0)  (cytosol)
   Genes: WP_004512103.1

63. Phosphatidylserine decarboxylase (n-C18:0), EC 4.1.1.65
   H+ + Phosphatidylserine (dioctadecanoyl, n-C18:0) → CO2 + Phosphatidylethanolamine (dioctadecanoyl, n-C18:0)  (cytosol)
   Genes: WP_004511585.1 or WP_004512104.1

64. Acylphosphatase (C18:0)
   H2O + Octadecanoyl-phosphate (n-C18:0) → 2 H+ + Octadecanoate (n-C18:0) + Phosphate  (cytosol)
   Genes: WP_004511731.1

65. 2-acyl-glycerophospho-ethanolamine acyltransferase (n-C18:0), EC 2.3.1.40
   2-Acyl-sn-glycero-3-phosphoethanolamine (n-C18:0) + ATP + Octadecanoate (n-C18:0) → AMP + Phosphatidylethanolamine (dioctadecanoyl, n-C18:0) + Diphosphate  (cytosol)
   Genes: WP_004511451.1 or WP_011365621.1

66. 2-acyl-glycerophospho-glycerol acyltransferase (n-C18:0)
   2-Acyl-sn-glycero-3-phosphoglycerol (n-C18:0) + ATP + Octadecanoate (n-C18:0) → AMP + Phosphatidylglycerol (dioctadecanoyl, n-C18:0) + Diphosphate  (cytosol)
   Genes: WP_004511451.1 or WP_011365621.1

67. Acyl-(acyl carrier protein):phosphate acyltransferase (C18:1)
   H+ + Cis-octadec-11-enoyl-[acyl-carrier protein] (n-C18:1) + Phosphate → Acyl carrier protein + Octadecanoyl-phosphate (n-C18:1)  (cytosol)
   Genes: WP_004511467.1

68. Acyl-phosphate:glycerol-3-phosphate acyltransferase (C18:1)
   Glycerol 3-phosphate + Octadecanoyl-phosphate (n-C18:1) → 1-octadec-11-enoyl-sn-glycerol 3-phosphate + H+ + Phosphate  (cytosol)
   Genes: WP_004514334.1

69. 1-octadec-7-enoyl-sn-glycerol 3-phosphate O-acyltransferase (n-C18:1), EC 2.3.1.51
   1-octadec-11-enoyl-sn-glycerol 3-phosphate + Cis-octadec-11-enoyl-[acyl-carrier protein] (n-C18:1) → Acyl carrier protein + 1,2-dioctadec-11-enoyl-sn-glycerol 3-phosphate  (cytosol)
   Genes: WP_004512335.1 or WP_004514417.1

70. CDP-diacylglycerol synthetase (n-C18:1), EC 2.7.7.41
   CTP + H+ + 1,2-dioctadec-11-enoyl-sn-glycerol 3-phosphate → CDP-1,2-dioctadec-11-enoylglycerol + Diphosphate  (cytosol)
   Genes: WP_004511477.1 or WP_011365793.1

71. Phosphatidylglycerol synthase (n-C18:1), EC 2.7.8.5
   CDP-1,2-dioctadec-11-enoylglycerol + Glycerol 3-phosphate → CMP + H+ + Phosphatidylglycerophosphate (dioctadec-11-enoyl, n-C18:1)  (cytosol)
   Genes: WP_004511892.1 or WP_011365727.1

72. Phosphatidylglycerol phosphate phosphatase (n-C18:1), EC 3.1.3.27
   H2O + Phosphatidylglycerophosphate (dioctadec-11-enoyl, n-C18:1) → Phosphatidylglycerol (dioctadec-11-enoyl, n-C18:1) + Phosphate  (cytosol)
   Genes: WP_004512784.1

73. Phosphatidylserine syntase (n-C18:1), EC 2.7.8.8
   CDP-1,2-dioctadec-11-enoylglycerol + L-Serine → CMP + H+ + Phosphatidylserine (dioctadec-11-enoyl, n-C18:1)  (cytosol)
   Genes: WP_004512103.1

74. Phosphatidylserine decarboxylase (n-C18:1), EC 4.1.1.65
   H+ + Phosphatidylserine (dioctadec-11-enoyl, n-C18:1) → CO2 + Phosphatidylethanolamine (dioctadec-11-enoyl, n-C18:1)  (cytosol)
   Genes: WP_004511585.1 or WP_004512104.1

75. Acylphosphatase (C18:1)
   H2O + Octadecanoyl-phosphate (n-C18:1) → 2 H+ + Octadecenoate (n-C18:1) + Phosphate  (cytosol)
   Genes: WP_004511731.1

76. 2-acyl-glycerophospho-ethanolamine acyltransferase (n-C18:1)
   2-Acyl-sn-glycero-3-phosphoethanolamine (n-C18:1) + ATP + Octadecenoate (n-C18:1) → AMP + Phosphatidylethanolamine (dioctadec-11-enoyl, n-C18:1) + Diphosphate  (cytosol)
   Genes: WP_004511451.1 or WP_011365621.1

77. 2-acyl-glycerophospho-glycerol acyltransferase (n-C18:1)
   2-Acyl-sn-glycero-3-phosphoglycerol (n-C18:1) + ATP + Octadecenoate (n-C18:1) → AMP + Phosphatidylglycerol (dioctadec-11-enoyl, n-C18:1) + Diphosphate  (cytosol)
   Genes: WP_004511451.1 or WP_011365621.1

78. Diacylglycerol kinase (n-C12:0)
   1,2-Diacyl-sn-glycerol (didodecanoyl, n-C12:0) + ATP → ADP + H+ + 1,2-didodecanoyl-sn-glycerol 3-phosphate  (cytosol)
   Genes: WP_004511718.1 or WP_004513251.1

79. Diacylglycerol kinase (n-C14:0)
   1,2-Diacyl-sn-glycerol (ditetradecanoyl, n-C14:0) + ATP → ADP + H+ + 1,2-ditetradecanoyl-sn-glycerol 3-phosphate  (cytosol)
   Genes: WP_004511718.1 or WP_004513251.1

80. Diacylglycerol kinase (n-C14:1)
   1,2-Diacyl-sn-glycerol (ditetradec-7-enoyl, n-C14:1) + ATP → ADP + H+ + 1,2-ditetradec-7-enoyl-sn-glycerol 3-phosphate  (cytosol)
   Genes: WP_004511718.1 or WP_004513251.1

81. Diacylglycerol kinase (n-C16:0), EC 2.7.1.107
   1,2-Diacyl-sn-glycerol (dihexadecanoyl, n-C16:0) + ATP → ADP + H+ + 1,2-dihexadecanoyl-sn-glycerol 3-phosphate  (cytosol)
   Genes: WP_004511718.1 or WP_004513251.1

82. Diacylglycerol kinase (n-C16:1)
   1,2-Diacyl-sn-glycerol (dihexadec-9-enoyl, n-C16:1) + ATP → ADP + H+ + 1,2-dihexadec-9-enoyl-sn-glycerol 3-phosphate  (cytosol)
   Genes: WP_004511718.1 or WP_004513251.1

83. Diacylglycerol kinase (n-C18:0)
   1,2-Diacyl-sn-glycerol (dioctadecanoyl, n-C18:0) + ATP → ADP + H+ + 1,2-dioctadecanoyl-sn-glycerol 3-phosphate  (cytosol)
   Genes: WP_004511718.1 or WP_004513251.1

84. Diacylglycerol kinase (n-C18:1)
   1,2-Diacyl-sn-glycerol (dioctadec-11-enoyl, n-C18:1) + ATP → ADP + H+ + 1,2-dioctadec-11-enoyl-sn-glycerol 3-phosphate  (cytosol)
   Genes: WP_004511718.1 or WP_004513251.1

85. Lysophospholipase L2 (2-acylglycerophosphoethanolamine, n-C12:0)
   2-Acyl-sn-glycero-3-phosphoethanolamine (n-C12:0) + H2O → Dodecanoate (n-C12:0) + Sn-Glycero-3-phosphoethanolamine + H+  (cytosol)

86. Glycerophosphodiester phosphodiesterase (Glycerophosphoethanolamine), EC 3.1.4.46
   Sn-Glycero-3-phosphoethanolamine + H2O → Ethanolamine + Glycerol 3-phosphate + H+  (cytosol)

87. Glycerol-3-phosphate dehydrogenase (NAD), EC 1.1.1.94
   Glycerol 3-phosphate + NAD+ ⇌ Dihydroxyacetone phosphate + H+ + NADH  (cytosol)
   Genes: WP_004513773.1

88. Lysophospholipase L2 (2-acylglycerophosphoethanolamine, n-C14:0)
   2-Acyl-sn-glycero-3-phosphoethanolamine (n-C14:0) + H2O → Sn-Glycero-3-phosphoethanolamine + H+ + Tetradecanoate (n-C14:0)  (cytosol)

89. Lysophospholipase L2 (2-acylglycerophosphoethanolamine, n-C14:1)
   2-Acyl-sn-glycero-3-phosphoethanolamine (n-C14:1) + H2O → Sn-Glycero-3-phosphoethanolamine + H+ + Tetradecenoate (n-C14:1)  (cytosol)

90. Lysophospholipase L2 (2-acylglycerophosphoethanolamine, n-C16:1)
   2-Acyl-sn-glycero-3-phosphoethanolamine (n-C16:1) + H2O → Sn-Glycero-3-phosphoethanolamine + H+ + Hexadecenoate (n-C16:1)  (cytosol)

91. Lysophospholipase L2 (2-acylglycerophosphoethanolamine, n-C18:1)
   2-Acyl-sn-glycero-3-phosphoethanolamine (n-C18:1) + H2O → Sn-Glycero-3-phosphoethanolamine + H+ + Octadecenoate (n-C18:1)  (cytosol)

92. Phosphatidylglycerol phosphate phosphatase (periplasm, n-C14:0), EC 3.1.3.27
   H2O + Phosphatidylglycerophosphate (didodecanoyl, n-C12:0) → Phosphatidylglycerol (didodecanoyl, n-C12:0) + Phosphate  (periplasm)
   Genes: WP_004512784.1

93. Cardiolipin synthase (periplasmic, n-C12:0)
   2 Phosphatidylglycerol (didodecanoyl, n-C12:0) ⇌ Cardiolipin (tetradodecanoyl, n-C12:0) + Glycerol  (periplasm)
   Genes: WP_004513637.1 or WP_004514189.1 or WP_004514202.1

94. Cardiolipin hydrolase (periplasm, n-C12:0)
   Cardiolipin (tetradodecanoyl, n-C12:0) + H2O → H+ + 1,2-didodecanoyl-sn-glycerol 3-phosphate + Phosphatidylglycerol (didodecanoyl, n-C12:0)  (periplasm)

95. Phosphatidate phosphatase (periplasmic, n-C12:0)
   H2O + 1,2-didodecanoyl-sn-glycerol 3-phosphate → 1,2-Diacyl-sn-glycerol (didodecanoyl, n-C12:0) + Phosphate  (periplasm)

96. Phospholipase A1 (phosphatidylglycerol, n-C12:0) (periplasm)
   H2O + Phosphatidylglycerol (didodecanoyl, n-C12:0) → 2-Acyl-sn-glycero-3-phosphoglycerol (n-C12:0) + Dodecanoate (n-C12:0) + H+  (periplasm)

97. Cardiolipin synthase (periplasmic, n-C14:0)
   2 Phosphatidylglycerol (ditetradecanoyl, n-C14:0) ⇌ Cardiolipin (tetratetradecanoyl, n-C14:0) + Glycerol  (periplasm)
   Genes: WP_004513637.1 or WP_004514189.1 or WP_004514202.1

98. Cardiolipin hydrolase (periplasm, n-C14:0)
   Cardiolipin (tetratetradecanoyl, n-C14:0) + H2O → H+ + 1,2-ditetradecanoyl-sn-glycerol 3-phosphate + Phosphatidylglycerol (ditetradecanoyl, n-C14:0)  (periplasm)

99. Phosphatidate phosphatase (periplasmic, n-C14:0)
   H2O + 1,2-ditetradecanoyl-sn-glycerol 3-phosphate → 1,2-Diacyl-sn-glycerol (ditetradecanoyl, n-C14:0) + Phosphate  (periplasm)

100. Phospholipase A1 (phosphatidylglycerol, n-C14:0) (periplasm)
   H2O + Phosphatidylglycerol (ditetradecanoyl, n-C14:0) → 2-Acyl-sn-glycero-3-phosphoglycerol (n-C14:0) + H+ + Tetradecanoate (n-C14:0)  (periplasm)

101. Cardiolipin synthase (periplasmic, n-C14:1)
   2 Phosphatidylglycerol (ditetradec-7-enoyl, n-C14:1) ⇌ Cardiolipin (tetratetradec-7-enoyl, n-C14:1) + Glycerol  (periplasm)
   Genes: WP_004513637.1 or WP_004514189.1 or WP_004514202.1

102. Cardiolipin hydrolase (periplasm, n-C14:1)
   Cardiolipin (tetratetradec-7-enoyl, n-C14:1) + H2O → H+ + 1,2-ditetradec-7-enoyl-sn-glycerol 3-phosphate + Phosphatidylglycerol (ditetradec-7-enoyl, n-C14:1)  (periplasm)

103. Phosphatidate phosphatase (periplasmic, n-C14:1)
   H2O + 1,2-ditetradec-7-enoyl-sn-glycerol 3-phosphate → 1,2-Diacyl-sn-glycerol (ditetradec-7-enoyl, n-C14:1) + Phosphate  (periplasm)

104. Phospholipase A1 (phosphatidylglycerol, n-C14:1) (periplasm)
   H2O + Phosphatidylglycerol (ditetradec-7-enoyl, n-C14:1) → 2-Acyl-sn-glycero-3-phosphoglycerol (n-C14:1) + H+ + Tetradecenoate (n-C14:1)  (periplasm)

105. Cardiolipin synthase (periplasmic, n-C16:0)
   2 Phosphatidylglycerol (dihexadecanoyl, n-C16:0) ⇌ Cardiolipin (tetrahexadecanoyl, n-C16:0) + Glycerol  (periplasm)
   Genes: WP_004513637.1 or WP_004514189.1 or WP_004514202.1

106. Cardiolipin hydrolase (periplasm, n-C16:0)
   Cardiolipin (tetrahexadecanoyl, n-C16:0) + H2O → H+ + 1,2-dihexadecanoyl-sn-glycerol 3-phosphate + Phosphatidylglycerol (dihexadecanoyl, n-C16:0)  (periplasm)

107. Phosphatidate phosphatase (periplasmic, n-C16:0), EC 3.1.3.4
   H2O + 1,2-dihexadecanoyl-sn-glycerol 3-phosphate → 1,2-Diacyl-sn-glycerol (dihexadecanoyl, n-C16:0) + Phosphate  (periplasm)

108. Phospholipase A1 (phosphatidylglycerol, n-C16:0) (periplasm)
   H2O + Phosphatidylglycerol (dihexadecanoyl, n-C16:0) → 2-Acyl-sn-glycero-3-phosphoglycerol (n-C16:0) + H+ + Hexadecanoate (n-C16:0)  (periplasm)

109. Cardiolipin synthase (periplasmic, n-C16:1)
   2 Phosphatidylglycerol (dihexadec-9-enoyl, n-C16:1) ⇌ Cardiolipin (tetrahexadec-9-enoyl, n-C16:1) + Glycerol  (periplasm)
   Genes: WP_004513637.1 or WP_004514189.1 or WP_004514202.1

110. Cardiolipin hydrolase (periplasm, n-C16:1)
   Cardiolipin (tetrahexadec-9-enoyl, n-C16:1) + H2O → H+ + 1,2-dihexadec-9-enoyl-sn-glycerol 3-phosphate + Phosphatidylglycerol (dihexadec-9-enoyl, n-C16:1)  (periplasm)

111. Phosphatidate phosphatase (periplasmic, n-C16:1)
   H2O + 1,2-dihexadec-9-enoyl-sn-glycerol 3-phosphate → 1,2-Diacyl-sn-glycerol (dihexadec-9-enoyl, n-C16:1) + Phosphate  (periplasm)

112. Phospholipase A1 (phosphatidylglycerol, n-C16:1) (periplasm)
   H2O + Phosphatidylglycerol (dihexadec-9-enoyl, n-C16:1) → 2-Acyl-sn-glycero-3-phosphoglycerol (n-C16:1) + H+ + Hexadecenoate (n-C16:1)  (periplasm)

113. Cardiolipin synthase (periplasmic, n-C18:0)
   2 Phosphatidylglycerol (dioctadecanoyl, n-C18:0) ⇌ Cardiolipin (tetraoctadecanoyl, n-C18:0) + Glycerol  (periplasm)
   Genes: WP_004513637.1 or WP_004514189.1 or WP_004514202.1

114. Cardiolipin hydrolase (periplasm, n-C18:0)
   Cardiolipin (tetraoctadecanoyl, n-C18:0) + H2O → H+ + 1,2-dioctadecanoyl-sn-glycerol 3-phosphate + Phosphatidylglycerol (dioctadecanoyl, n-C18:0)  (periplasm)

115. Phosphatidate phosphatase (periplasmic, n-C18:0)
   H2O + 1,2-dioctadecanoyl-sn-glycerol 3-phosphate → 1,2-Diacyl-sn-glycerol (dioctadecanoyl, n-C18:0) + Phosphate  (periplasm)

116. Phospholipase A1 (phosphatidylglycerol, n-C18:0) (periplasm)
   H2O + Phosphatidylglycerol (dioctadecanoyl, n-C18:0) → 2-Acyl-sn-glycero-3-phosphoglycerol (n-C18:0) + H+ + Octadecanoate (n-C18:0)  (periplasm)

117. Cardiolipin synthase (periplasmic, n-C18:1)
   2 Phosphatidylglycerol (dioctadec-11-enoyl, n-C18:1) ⇌ Cardiolipin (tetraoctadec-11-enoyl, n-C18:1) + Glycerol  (periplasm)
   Genes: WP_004513637.1 or WP_004514189.1 or WP_004514202.1

118. Cardiolipin hydrolase (periplasm, n-C18:1)
   Cardiolipin (tetraoctadec-11-enoyl, n-C18:1) + H2O → H+ + 1,2-dioctadec-11-enoyl-sn-glycerol 3-phosphate + Phosphatidylglycerol (dioctadec-11-enoyl, n-C18:1)  (periplasm)

119. Phosphatidate phosphatase (periplasmic, n-C18:1)
   H2O + 1,2-dioctadec-11-enoyl-sn-glycerol 3-phosphate → 1,2-Diacyl-sn-glycerol (dioctadec-11-enoyl, n-C18:1) + Phosphate  (periplasm)

120. Phospholipase A1 (phosphatidylglycerol, n-C18:1) (periplasm)
   H2O + Phosphatidylglycerol (dioctadec-11-enoyl, n-C18:1) → 2-Acyl-sn-glycero-3-phosphoglycerol (n-C18:1) + H+ + Octadecenoate (n-C18:1)  (periplasm)

121. Phosphatidylglycerol phosphate phosphatase (periplasm, n-C14:0)
   H2O + Phosphatidylglycerophosphate (ditetradecanoyl, n-C14:0) → Phosphatidylglycerol (ditetradecanoyl, n-C14:0) + Phosphate  (periplasm)
   Genes: WP_004512784.1

122. Phosphatidylglycerol phosphate phosphatase (periplasm, n-C14:1)
   H2O + Phosphatidylglycerophosphate (ditetradec-7-enoyl, n-C14:1) → Phosphatidylglycerol (ditetradec-7-enoyl, n-C14:1) + Phosphate  (periplasm)
   Genes: WP_004512784.1

123. Phosphatidylglycerol phosphate phosphatase (periplasm, n-C16:0), EC 3.1.3.27
   H2O + Phosphatidylglycerophosphate (dihexadecanoyl, n-C16:0) → Phosphatidylglycerol (dihexadecanoyl, n-C16:0) + Phosphate  (periplasm)
   Genes: WP_004512784.1

124. Phosphatidylglycerol phosphate phosphatase (periplasm, n-C16:1), EC 3.1.3.27
   H2O + Phosphatidylglycerophosphate (dihexadec-9-enoyl, n-C16:1) → Phosphatidylglycerol (dihexadec-9-enoyl, n-C16:1) + Phosphate  (periplasm)
   Genes: WP_004512784.1

125. Phosphatidylglycerol phosphate phosphatase (periplasm, n-C18:0), EC 3.1.3.27
   H2O + Phosphatidylglycerophosphate (dioctadecanoyl, n-C18:0) → Phosphatidylglycerol (dioctadecanoyl, n-C18:0) + Phosphate  (periplasm)
   Genes: WP_004512784.1

126. Phosphatidylglycerol phosphate phosphatase (periplasm, n-C18:1), EC 3.1.3.27
   H2O + Phosphatidylglycerophosphate (dioctadec-11-enoyl, n-C18:1) → Phosphatidylglycerol (dioctadec-11-enoyl, n-C18:1) + Phosphate  (periplasm)
   Genes: WP_004512784.1

127. Phospholipase A1 (phosphatidylethanolamine, n-C12:0) (periplasm)
   H2O + Phosphatidylethanolamine (didodecanoyl, n-C12:0) → 2-Acyl-sn-glycero-3-phosphoethanolamine (n-C12:0) + Dodecanoate (n-C12:0) + H+  (periplasm)

128. Phospholipase A1 (phosphatidylethanolamine, n-C14:0) (periplasm)
   H2O + Phosphatidylethanolamine (ditetradecanoyl, n-C14:0) → 2-Acyl-sn-glycero-3-phosphoethanolamine (n-C14:0) + H+ + Tetradecanoate (n-C14:0)  (periplasm)

129. Phospholipase A1 (phosphatidylethanolamine, n-C14:1) (periplasm)
   H2O + Phosphatidylethanolamine (ditetradec-7-enoyl, n-C14:1) → 2-Acyl-sn-glycero-3-phosphoethanolamine (n-C14:1) + H+ + Tetradecenoate (n-C14:1)  (periplasm)

130. Phospholipase A1 (phosphatidylethanolamine, n-C16:1) (periplasm)
   H2O + Phosphatidylethanolamine (dihexadec-9enoyl, n-C16:1) → 2-Acyl-sn-glycero-3-phosphoethanolamine (n-C16:1) + H+ + Hexadecenoate (n-C16:1)  (periplasm)

131. Phospholipase A1 (phosphatidylethanolamine, n-C18:1) (periplasm)
   H2O + Phosphatidylethanolamine (dioctadec-11-enoyl, n-C18:1) → 2-Acyl-sn-glycero-3-phosphoethanolamine (n-C18:1) + H+ + Octadecenoate (n-C18:1)  (periplasm)

132. Phospholipase A2 (phosphatidylethanolamine, n-C16:0) (periplasm)
   H2O + Phosphatidylethanolamine (dihexadecanoyl, n-C16:0) → 1-Acyl-sn-glycero-3-phosphoethanolamine (n-C16:0) + H+ + Hexadecanoate (n-C16:0)  (periplasm)

133. Lysophospholipase L1 (2-acylglycerophosphoethanolamine, n-C16:0) (periplasm)
   1-Acyl-sn-glycero-3-phosphoethanolamine (n-C16:0) + H2O → Sn-Glycero-3-phosphoethanolamine + H+ + Hexadecanoate (n-C16:0)  (periplasm)

134. Phospholipase A2 (phosphatidylethanolamine, n-C18:0) (periplasm)
   H2O + Phosphatidylethanolamine (dioctadecanoyl, n-C18:0) → 1-Acyl-sn-glycero-3-phosphoethanolamine (n-C18:0) + H+ + Octadecanoate (n-C18:0)  (periplasm)

135. Lysophospholipase L1 (2-acylglycerophosphoethanolamine, n-C18:0) (periplasm)
   1-Acyl-sn-glycero-3-phosphoethanolamine (n-C18:0) + H2O → Sn-Glycero-3-phosphoethanolamine + H+ + Octadecanoate (n-C18:0)  (periplasm)

Genes: WP_004511451.1, WP_011365621.1, WP_004511467.1, WP_004512335.1, WP_004514417.1, WP_004514334.1, WP_004511731.1, WP_004513637.1, WP_004514189.1, WP_004514202.1, WP_004511718.1, WP_004513251.1, WP_004511477.1, WP_011365793.1, WP_004513773.1, WP_004512784.1, WP_004511892.1, WP_011365727.1, WP_004511585.1, WP_004512104.1, WP_004512103.1